Tetrahydrofolate interconversion in Fusarium circinatum

Class: One-carbon metabolism. Proteins placed by automatic annotation (unreviewed entries).

Member: glycine hydroxymethyltransferase (EC 2.1.2.1). Genes: FCIRC_9823 (A0A8H5TDV5), FCIRC_1105 (A0A8H5UJI4), FCIRC_5785 (A0A8H5X2D9)
  (6R)-5,10-methylene-5,6,7,8-tetrahydrofolate + glycine + H2O = (6S)-5,6,7,8-tetrahydrofolate + L-serine [RHEA:15481]
Member: formate--tetrahydrofolate ligase (EC 6.3.4.3). Genes: FCIRC_12467 (A0A8H5SZB9)
  (6S)-5,6,7,8-tetrahydrofolate + formate + ATP = (6R)-10-formyltetrahydrofolate + ADP + phosphate [RHEA:20221]
Other members. Genes: FCIRC_9895 (A0A8H5T8A2), FCIRC_365 (A0A8H6CTD9)
